# Methane metabolism - Pseudoalteromonas aliena
KEGG pathway paln00680
Organism: Pseudoalteromonas aliena (Prokaryotes > Bacteria > other Gammaproteobacteria > Pseudoalteromonas)
The steps and any description are KEGG's general ones. This genome's genes are matched to them by orthology.
Only part of this genome's gene assignments is listed here.
Class: Metabolism > Energy metabolism

## Serine biosynthesis, glycerate-3P => serine (module M00020, complete in this genome)
1) 3-Phospho-D-glycerate => 3-Phosphonooxypyruvate. 3-Phospho-D-glycerate + NAD+ <=> 3-Phosphonooxypyruvate + NADH + H+ (R01513, EC 1.1.1.95). Catalysed by D-3-phosphoglycerate dehydrogenase / 2-oxoglutarate reductase: B0W48_11790.
2) 3-Phosphonooxypyruvate => O-Phospho-L-serine. O-Phospho-L-serine + 2-Oxoglutarate <=> 3-Phosphonooxypyruvate + L-Glutamate (R04173, EC 2.6.1.52). Catalysed by phosphoserine aminotransferase: B0W48_17010.
3) O-Phospho-L-serine => L-Serine. O-Phospho-L-serine + H2O <=> L-Serine + Orthophosphate (R00582, EC 3.1.3.3). Catalysed by phosphoserine phosphatase: B0W48_04160.

## Formaldehyde assimilation, serine pathway (module M00346, partly present)
1) Glycine => L-Serine. 5,10-Methylenetetrahydrofolate + Glycine + H2O <=> Tetrahydrofolate + L-Serine (R00945, EC 2.1.2.1). Catalysed by glycine hydroxymethyltransferase: glyA (B0W48_04935).
2) L-Serine => Hydroxypyruvate. Reaction R00588.
3) Hydroxypyruvate => D-Glycerate. D-Glycerate + NAD+ <=> Hydroxypyruvate + NADH + H+ (R01388, EC 1.1.1.29). Catalysed by glycerate dehydrogenase: B0W48_10745.
4) D-Glycerate => 2-Phospho-D-glycerate. Reaction R08572.
5) 2-Phospho-D-glycerate <=> Phosphoenolpyruvate. 2-Phospho-D-glycerate <=> Phosphoenolpyruvate + H2O (R00658, EC 4.2.1.11). Catalysed by enolase 1/2/3: B0W48_12170.
6) Phosphoenolpyruvate => Oxaloacetate. Orthophosphate + Oxaloacetate <=> H2O + Phosphoenolpyruvate + CO2 (R00345, EC 4.1.1.31). Catalysed by phosphoenolpyruvate carboxylase: B0W48_00265.
7) Oxaloacetate => (S)-Malate. (S)-Malate + NAD+ <=> Oxaloacetate + NADH + H+ (R00342, EC 1.1.1.37). Catalysed by malate dehydrogenase: B0W48_10625.
8) (S)-Malate => L-Malyl-CoA. Reaction R01256.
9) L-Malyl-CoA => Glyoxylate. Reaction R00473.
10) Glyoxylate => Glycine. Reaction R00588.

## Formaldehyde assimilation, xylulose monophosphate pathway (module M00344, partly present)
1) Formaldehyde => Glycerone. Reaction R01440.
2) Glycerone => Glycerone phosphate. Reaction R01011.
3) Glycerone phosphate <=> D-Fructose 1,6-bisphosphate. D-Fructose 1,6-bisphosphate <=> Glycerone phosphate + D-Glyceraldehyde 3-phosphate (R01068, EC 4.1.2.13). Catalysed by fructose-bisphosphate aldolase, class II: B0W48_04500.
4) D-Fructose 1,6-bisphosphate => D-Fructose 6-phosphate. D-Fructose 1,6-bisphosphate + H2O <=> D-Fructose 6-phosphate + Orthophosphate (R00762, EC 3.1.3.11). Catalysed by fructose-1,6-bisphosphatase I: B0W48_05875.

## Further reactions
  Acetate <=> Acetyl phosphate. ATP + Acetate <=> ADP + Acetyl phosphate (R00315, EC 2.7.2.1). Catalysed by acetate kinase: B0W48_16085.
  Acetyl phosphate <=> Acetyl-CoA. Acetyl-CoA + Orthophosphate <=> CoA + Acetyl phosphate (R00230, EC 2.3.1.8). Catalysed by phosphate acetyltransferase: B0W48_16080.
  Acetate <=> Acetyl-CoA. ATP + Acetate + CoA <=> AMP + Diphosphate + Acetyl-CoA (R00235, EC 6.2.1.1). Catalysed by acetyl-CoA synthetase: B0W48_11965.
  (2R)-3-Sulfolactate => 3-Sulfopyruvate. (2R)-3-Sulfolactate + NAD+ <=> 3-Sulfopyruvate + NADH + H+ (R07136, EC 1.1.1.37). Catalysed by malate dehydrogenase: B0W48_10625.
  L-Serine => 5,10-Methylenetetrahydromethanopterin. L-Serine + 5,6,7,8-Tetrahydromethanopterin <=> 5,10-Methylenetetrahydromethanopterin + Glycine + H2O (R09099, EC 2.1.2.1). Catalysed by glycine hydroxymethyltransferase: glyA.
  2-Phospho-D-glycerate <=> 3-Phospho-D-glycerate (R01518, EC 5.4.2.11, 5.4.2.12). Catalysed by 2,3-bisphosphoglycerate-dependent phosphoglycerate mutase: B0W48_19955; 2,3-bisphosphoglycerate-independent phosphoglycerate mutase: B0W48_10450.
  Pyruvate => Phosphoenolpyruvate. ATP + Pyruvate + H2O <=> AMP + Phosphoenolpyruvate + Orthophosphate (R00199, EC 2.7.9.2). Catalysed by pyruvate, water dikinase: B0W48_01625.
  S-(Hydroxymethyl)glutathione => S-Formylglutathione. S-(Hydroxymethyl)glutathione + NAD+ <=> S-Formylglutathione + NADH + H+ (R06983, EC 1.1.1.284). Catalysed by S-(hydroxymethyl)glutathione dehydrogenase / alcohol dehydrogenase: B0W48_03295.
  S-Formylglutathione => Formate. S-Formylglutathione + H2O <=> Formate + Glutathione (R00527, EC 3.1.2.12). Catalysed by S-formylglutathione hydrolase: B0W48_03290.

## Modules complete in this genome
  Serine biosynthesis, glycerate-3P => serine (M00020)
